Organism: Chenopodium quinoa
Source: MapMan bin assignment (MapMan store resource 546)

Component SNAPC1 (4):
aur62008844-ra, aur62013310-ra, aur62025401-ra, aur62011174-ra

Component SNAPC3/SRD2 (2):
aur62005705-ra, aur62028851-ra

Component SNAPC4 (2):
aur62036514-ra, aur62037061-ra

MapMan bin: RNA biosynthesis > RNA polymerase II-dependent transcription > transcription initiation > SNAP snRNA transcription factor complex
Identifier: 15.3.3.7
Parent bin: RNA biosynthesis > RNA polymerase II-dependent transcription > transcription initiation
Child terms with annotated genes: RNA biosynthesis > RNA polymerase II-dependent transcription > transcription initiation > SNAP snRNA transcription factor complex > component SNAPC1 (4); RNA biosynthesis > RNA polymerase II-dependent transcription > transcription initiation > SNAP snRNA transcription factor complex > component SNAPC3/SRD2 (2); RNA biosynthesis > RNA polymerase II-dependent transcription > transcription initiation > SNAP snRNA transcription factor complex > component SNAPC4 (2)
